N(7)-methylguanine-tRNA biosynthesis in Pedobacter nutrimenti

Class: tRNA modification. Proteins placed by automatic annotation (unreviewed entries).

Member: tRNA (guanine(46)-N(7))-methyltransferase (EC 2.1.1.33). Genes: trmB (B0O44_102259, A0A318UNQ3)
  guanosine(46) in tRNA + S-adenosyl-L-methionine = N(7)-methylguanosine(46) in tRNA + S-adenosyl-L-homocysteine [RHEA:42708]
